KDO(2)-lipid A biosynthesis in Notoacmeibacter ruber

Class: Glycolipid biosynthesis. Proteins placed by automatic annotation (unreviewed entries).

Other members. Genes: acpP (D8780_04865, A0A3L7JAB3)
